Pathway: Protein export - Lentilactobacillus parabuchneri
KEGG pathway lpar03060
Organism: Lentilactobacillus parabuchneri (Prokaryotes > Bacteria > Bacilli > Lentilactobacillus)
Genes are placed on KEGG's reference pathway by orthology. The organism may not use every step.
Class: Genetic Information Processing > Folding, sorting and degradation

## Genes
  FAM21731_01724: preprotein translocase subunit SecY [K03076]
  FAM21731_02063: preprotein translocase subunit SecG [K03075]
  FAM21731_02544: preprotein translocase subunit YajC [K03210]
  FAM21731_01031: Membrane protein insertase MisCA precursor [K03217]
  FAM21731_02275: Membrane protein insertase MisCB precursor [K03217]
  FAM21731_02028: preprotein translocase subunit SecA [K03070; EC 7.4.2.8]
  FAM21731_02343: Signal recognition particle protein [K03106; EC 3.6.5.4]
  FAM21731_02341: Signal recognition particle receptor FtsY [K03110]
  FAM21731_01041: Signal peptidase I S [K03100; EC 3.4.21.89]
  FAM21731_00716: Signal peptidase IB [K03100; EC 3.4.21.89]
  FAM21731_02378: lipoprotein signal peptidase [K03101; EC 3.4.23.36]
